Organism: Populus alba x Populus glandulosa

Ligands in cell-cell communication lists:
- Pag.A14G000361.1.v3.1: listed by PlantPhoneDB; from orthologs
- Pag.A15G000656.1.v3.1: listed by PlantPhoneDB; from orthologs
- Pag.B03G000617.1.v3.1: listed by PlantPhoneDB; from orthologs
- Pag.B12G001031.1.v3.1: listed by PlantPhoneDB; from orthologs
- Pag.B15G000673.1.v3.1: listed by PlantPhoneDB; from orthologs

Receptor: Pag.A01G000228.5.v3.1